Glyoxylate Metabolism in Sphingobium xenophagum NBRC 107872
Subsystem of EMBL GEMs Sphingobium xenophagum NBRC 107872, a genome-scale metabolic model of Sphingobium xenophagum NBRC 107872. It holds 3 reactions and 3 genes.
The model file names no subsystems; reactions are grouped by the subsystem or pathway that their identifiers have in BiGG, VMH, KEGG or MetaCyc, so a group may be only a fragment of its pathway.

1. Glycerate kinase (GLYCK), EC 2.7.1.31
   ATP + (R)-Glycerate => 3-Phospho-D-glycerate + ADP + H+  (cytosol)
   Genes: CJD35_RS14925

2. Glycolate dehydrogenase (NAD) (GLYCLTDx), EC 1.1.1.79
   Glyoxylate + H+ + NADH => Glycolate + NAD+  (cytosol)
   Genes: CJD35_RS14920 or WP_019053334.1

3. Glycolate dehydrogenase (NADP) (GLYCLTDy), EC 1.1.1.79
   Glyoxylate + H+ + NADPH => Glycolate + NADP+  (cytosol)
   Genes: CJD35_RS14920 or WP_019053334.1

Genes: CJD35_RS14925, CJD35_RS14920, WP_019053334.1